Tetrahydrofolate biosynthesis in Loktanella fryxellensis

Class: Cofactor biosynthesis. Proteins placed by automatic annotation (unreviewed entries).

Sub-pathway: 7,8-dihydrofolate from 2-amino-4-hydroxy-6-hydroxymethyl-7,8-dihydropteridine diphosphate and 4-aminobenzoate
Step 1 of 2: dihydropteroate synthase (EC 2.5.1.15). Genes: SAMN04488003_11630 (A0A1H8GFW2)
  (7,8-dihydropterin-6-yl)methyl diphosphate + 4-aminobenzoate = 7,8-dihydropteroate + diphosphate [RHEA:19949]
Step 2 of 2: tetrahydrofolate synthase (EC 6.3.2.17); dihydrofolate synthase (EC 6.3.2.12). Genes: SAMN04488003_11379 (A0A1H8FP30)
  (6S)-5,6,7,8-tetrahydrofolyl-(gamma-L-Glu)(n) + L-glutamate + ATP = (6S)-5,6,7,8-tetrahydrofolyl-(gamma-L-Glu)(n+1) + ADP + phosphate + H(+) [RHEA:10580]
  7,8-dihydropteroate + L-glutamate + ATP = 7,8-dihydrofolate + ADP + phosphate + H(+) [RHEA:23584]
  10-formyltetrahydrofolyl-(gamma-L-Glu)(n) + L-glutamate + ATP = 10-formyltetrahydrofolyl-(gamma-L-Glu)(n+1) + ADP + phosphate + H(+) [RHEA:51904]
  (6R)-5,10-methylenetetrahydrofolyl-(gamma-L-Glu)(n) + L-glutamate + ATP = (6R)-5,10-methylenetetrahydrofolyl-(gamma-L-Glu)(n+1) + ADP + phosphate + H(+) [RHEA:51912]

Not placed at a step:
Other members. Genes: SAMN04488003_12611 (A0A1H8IH45)
